# Pseudomonas balearica DSM 6083

Carbohydrate-active enzymes of this genome, by CAZy family (locus or protein name [GenBank protein]).
Taxonomy ID: 1123016
Lineage: cellular organisms; Bacteria; Proteobacteria; Gammaproteobacteria; Pseudomonadales; Pseudomonadaceae; Pseudomonas; Pseudomonas stutzeri group; Pseudomonas balearica
Glycoside Hydrolases (GH) in 28 proteins; GlycosylTransferases (GT) in 31 proteins; Carbohydrate Esterases (CE) in 2 proteins; Carbohydrate-Binding Modules (CBM) in 7 proteins

GH3 (1): CL52_11980 [AJE15714.1]
GH5 (2): CL52_07500 [AJE14898.1]; CL52_13220 [AJE15949.1]
GH13 (5): CL52_09055 [AJE15185.1]; CL52_09060 [AJE15186.1]; CL52_09515 [AJE15272.1]; CL52_16755 [AJE16603.1]; CL52_16785 [AJE16609.1]
GH13+CBM20 (1): CL52_16800 [AJE16611.1]
GH17+GT2 (1): CL52_06525 [AJE14714.1]
GH17 (1): CL52_06960 [AJE14795.1]
GH23 (5): CL52_05845 [AJE14584.1]; CL52_07535 [AJE14905.1]; CL52_08470 [AJE15082.1]; CL52_13895 [AJE16069.1]; CL52_14955 [AJE16265.1]
GH23+CBM50+CBM50+CBM50 (1): CL52_08930 [AJE15165.1]
GH24 (1): CL52_16645 [AJE16588.1]
GH37 (1): CL52_18680 (TreF) [AJE16966.1]
GH39 (1): CL52_11805 [AJE15682.1]
GH73 (1): CL52_06860 [AJE14775.1]
GH77 (1): CL52_09520 [AJE15273.1]
GH103 (2): CL52_18155 [AJE16864.1]; CL52_18190 [AJE16871.1]
GHnc (1): CL52_00285 [AJE13556.1]
GT2 (6): CL52_00885 [AJE13664.1]; CL52_07475 [AJE14893.1]; CL52_11775 [AJE15676.1]; CL52_11830 [AJE15685.1]; CL52_18455 [AJE16924.1]; CL52_19455 (BcsA) [AJE17117.1]
GT4 (8): CL52_00275 [AJE13554.1]; CL52_10700 [AJE15478.1]; CL52_10705 [AJE15479.1]; CL52_11795 [AJE15680.1]; CL52_11810 [AJE15683.1]; CL52_11815 [AJE15684.1]; CL52_13185 [AJE15943.1]; CL52_18485 [AJE16929.1]
GT4+GT4+GT4 (1): CL52_10720 [AJE15482.1]
GT5 (1): CL52_09530 [AJE15275.1]
GT9 (2): CL52_18490 [AJE16930.1]; CL52_18495 [AJE16931.1]
GT19 (1): CL52_12940 [AJE15895.1]
GT20 (1): CL52_04875 [AJE14400.1]
GT26 (1): CL52_07470 [AJE14892.1]
GT28 (1): CL52_15960 (MurG) [AJE16459.1]
GT30 (1): CL52_18385 [AJE16910.1]
GT35 (2): CL52_01525 [AJE13787.1]; CL52_19650 [AJE17150.1]
GT51 (4): CL52_02590 (fragment) [AJE17345.1]; CL52_02605 [AJE13988.1]; CL52_04735 [AJE14377.1]; CL52_19135 (MtgA) [AJE17056.1]
GT104 (1): CL52_12150 [AJE15741.1]
CE4 (1): CL52_05555 [AJE14528.1]
CE11 (1): CL52_15930 [AJE16453.1]
CBM48+GH13 (3): CL52_09065 [AJE15187.1]; CL52_09505 [AJE15270.1]; CL52_09525 [AJE15274.1]
CBM50 (2): CL52_00115 [AJE13522.1]; CL52_03380 [AJE14118.1]